# Lipid metabolism > fatty acid biosynthesis > acetyl-CoA generation > plastidial acetyl-CoA synthetase

Organism: Solanum lycopersicum
Source: MapMan bin assignment (PLAZA 5.0)

Genes assigned to this bin (2):
- LOC101256234 (acetyl-coenzyme A synthetase, chloroplastic/glyoxysomal-like)
- LOC101264442 (acetyl-coenzyme A synthetase, chloroplastic/glyoxysomal-like)

Identifier: 5.1.2.3
Parent bin: Lipid metabolism > fatty acid biosynthesis > acetyl-CoA generation
